Organism: Moraxella catarrhalis. Proteins placed by automatic annotation (unreviewed entries).

Member: D-alanine--D-alanine ligase (EC 6.3.2.4). Genes: ddl (AO384_1174, A0A198UXT5)
  2 D-alanine + ATP = D-alanyl-D-alanine + ADP + phosphate + H(+) [RHEA:11224]
Member: UDP-N-acetylmuramate dehydrogenase (EC 1.3.1.98). Genes: murB (AO384_1106, A0A198UIF1)
  UDP-N-acetyl-alpha-D-muramate + NADP(+) = UDP-N-acetyl-3-O-(1-carboxyvinyl)-alpha-D-glucosamine + NADPH + H(+) [RHEA:12248]
Member: glutamate racemase (EC 5.1.1.3). Genes: murI (AO384_0506, A0A198UNA5)
  L-glutamate = D-glutamate [RHEA:12813]
Member: UDP-N-acetylmuramoyl-L-alanine--D-glutamate ligase (EC 6.3.2.9). Genes: murD (AO384_0342, A0A198UP41)
  UDP-N-acetyl-alpha-D-muramoyl-L-alanine + D-glutamate + ATP = UDP-N-acetyl-alpha-D-muramoyl-L-alanyl-D-glutamate + ADP + phosphate + H(+) [RHEA:16429]
Member: UDP-N-acetylglucosamine 1-carboxyvinyltransferase (EC 2.5.1.7). Genes: murA (AO384_1246, A0A198UH21), murA (EJK53_2073, A0A3A9M8H5)
  phosphoenolpyruvate + UDP-N-acetyl-alpha-D-glucosamine = UDP-N-acetyl-3-O-(1-carboxyvinyl)-alpha-D-glucosamine + phosphate [RHEA:18681]
Member: UDP-N-acetylmuramate--L-alanine ligase (EC 6.3.2.8). Genes: murC (AO384_1175, A0A198UKQ1), murC (EJK53_0300, A0A3A9L6V9)
  UDP-N-acetyl-alpha-D-muramate + L-alanine + ATP = UDP-N-acetyl-alpha-D-muramoyl-L-alanine + ADP + phosphate + H(+) [RHEA:23372]
Member: UDP-N-acetylmuramoyl-L-alanyl-D-glutamate--2,6-diaminopimelate ligase (EC 6.3.2.13). Genes: murE (AO384_1267, A0A198UGY1)
  UDP-N-acetyl-alpha-D-muramoyl-L-alanyl-D-glutamate + meso-2,6-diaminopimelate + ATP = UDP-N-acetyl-alpha-D-muramoyl-L-alanyl-gamma-D-glutamyl-meso-2,6-diaminopimelate + ADP + phosphate + H(+) [RHEA:23676]
Member: peptidoglycan glycosyltransferase (EC 2.4.99.28). Genes: mtgA (AO384_1781, A0A198UDF7), AO384_0726 (A0A198UM31), AO384_0033 (A0A198UQ99), EJK53_0463 (A0A3A9L3Y7)
  [GlcNAc-(1->4)-Mur2Ac(oyl-L-Ala-gamma-D-Glu-L-Lys-D-Ala-D-Ala)](n)-di-trans,octa-cis-undecaprenyl diphosphate + beta-D-GlcNAc-(1->4)-Mur2Ac(oyl-L-Ala-gamma-D-Glu-L-Lys-D-Ala-D-Ala)-di-trans,octa-cis-undecaprenyl diphosphate = [GlcNAc-(1->4)-Mur2Ac(oyl-L-Ala-gamma-D-Glu-L-Lys-D-Ala-D-Ala)](n+1)-di-trans,octa-cis-undecaprenyl diphosphate + di-trans,octa-cis-undecaprenyl diphosphate + H(+) [RHEA:23708]
Member: UDP-N-acetylmuramoyl-tripeptide--D-alanyl-D-alanine ligase (EC 6.3.2.10). Genes: murF (AO384_1266, A0A198UH40)
  D-alanyl-D-alanine + UDP-N-acetyl-alpha-D-muramoyl-L-alanyl-gamma-D-glutamyl-meso-2,6-diaminopimelate + ATP = UDP-N-acetyl-alpha-D-muramoyl-L-alanyl-gamma-D-glutamyl-meso-2,6-diaminopimeloyl-D-alanyl-D-alanine + ADP + phosphate + H(+) [RHEA:28374]
Member: phospho-N-acetylmuramoyl-pentapeptide-transferase (EC 2.7.8.13). Genes: mraY (AO384_1265, A0A198UH80), mraY (AO370_0553, A0A198X7A3)
  UDP-N-acetyl-alpha-D-muramoyl-L-alanyl-gamma-D-glutamyl-meso-2,6-diaminopimeloyl-D-alanyl-D-alanine + di-trans,octa-cis-undecaprenyl phosphate = di-trans,octa-cis-undecaprenyl diphospho-N-acetyl-alpha-D-muramoyl-L-alanyl-D-glutamyl-meso-2,6-diaminopimeloyl-D-alanyl-D-alanine + UMP [RHEA:28386]
Member: undecaprenyldiphospho-muramoylpentapeptide beta-N-acetylglucosaminyltransferase (EC 2.4.1.227). Genes: murG (AO384_1176, A0A198UH88)
  di-trans,octa-cis-undecaprenyl diphospho-N-acetyl-alpha-D-muramoyl-L-alanyl-D-glutamyl-meso-2,6-diaminopimeloyl-D-alanyl-D-alanine + UDP-N-acetyl-alpha-D-glucosamine = di-trans,octa-cis-undecaprenyl diphospho-[N-acetyl-alpha-D-glucosaminyl-(1->4)]-N-acetyl-alpha-D-muramoyl-L-alanyl-D-glutamyl-meso-2,6-diaminopimeloyl-D-alanyl-D-alanine + UDP + H(+) [RHEA:31227]
Other members. Genes: AO384_2097 (A0A198UEC2), AO384_1460 (A0A198UG17), murJ (AO384_1040, A0A198UM92), mviN (EJK53_0540, A0A3A9LFJ6), EJK53_1461 (A0A3A9MXF5)

Pathway: peptidoglycan biosynthesis (cell wall biogenesis) in Moraxella catarrhalis.
